AGORA2 Intestinimonas butyriciproducens AF211: Folate metabolism
Organism: Intestinimonas butyriciproducens AF211
9 reactions and 8 genes.
Reactions are grouped by the subsystem they have in other AGORA2 strains.

- chorismate + L-glutamine -> 4-amino-4-deoxychorismate + L-glutamate in the cytoplasm. 4-amino-4-deoxychorismate synthase (EC 2.6.1.85), encoded by IB211_RS08370.
- 7,8-dihydroneopterin 3-triphosphate(4-) + 3 H2O -> Dihydroneopterin + 2 H+ + 3 phosphate in the cytoplasm. alkaline phosphatase (Dihydroneopterin) (EC 3.1.3.1), encoded by IB211_RS10410.
- 7,8-Dihydrofolate + NADP+ <-> Folate + NADPH in the cytoplasm. dihydrofolate reductase (EC 1.5.1.3), encoded by IB211_RS03445 or IB211_RS02600.
- 7,8-Dihydrofolate + H+ + NADPH <-> NADP+ + 5,6,7,8-Tetrahydrofolate in the cytoplasm. Dihydrofolate Reductase (EC 1.5.1.3), encoded by IB211_RS02600 or IB211_RS03445.
- ATP + Formate + 5,6,7,8-Tetrahydrofolate -> 10-Formyltetrahydrofolate + ADP + phosphate in the cytoplasm. Formate-Tetrahydrofolate Ligase (EC 6.3.2.17), encoded by IB211_RS10770.
- H2O + 5,10-Methenyltetrahydrofolate <-> 10-Formyltetrahydrofolate + H+ in the cytoplasm. Methenyltetrahydrofolate Cyclohydrolase (EC 3.5.4.9), encoded by IB211_RS10770 or (IB211_RS06985 and IB211_RS06985).
- 5-formyltetrahydrofolate(2-) + ATP -> ADP + 5,10-Methenyltetrahydrofolate + phosphate in the cytoplasm. 5-Formethyltetrahydrofolate Cyclo-Ligase (EC 6.3.3.2), encoded by IB211_RS04015.
- 5,10-Methylenetetrahydrofolate + NADP+ <-> 5,10-Methenyltetrahydrofolate + NADPH in the cytoplasm. Methylenetetrahydrofolate Dehydrogenase (NADP) (EC 1.5.1.5), encoded by IB211_RS06985 and IB211_RS06985.
- 5-Methyltetrahydrofolate + NADP+ <-> 2 H+ + 5,10-Methylenetetrahydrofolate + NADPH in the cytoplasm. methylenetetrahydrofolate reductase NADPH2 (EC 1.5.1.20), encoded by IB211_RS00935.